7,8-dihydroneopterin triphosphate biosynthesis in Rickettsia sibirica 246

Class: Cofactor biosynthesis. Proteins placed by automatic annotation (unreviewed entries).

Sub-pathway: 7,8-dihydroneopterin triphosphate from GTP
Step 1 of 1: GTP cyclohydrolase I (EC 3.5.4.16). Genes: folE (rsib_orf173, Q7PBN9)
  GTP + H2O = 7,8-dihydroneopterin 3'-triphosphate + formate + H(+) [RHEA:17473]
